# Gpx8
Organism: Mus musculus (translated from human by orthology)
Identifier: Q9D7B7
Protein name: Protein peroxidase GPX8

Regulation collected from pathway and interaction resources:
- Binding partners, no direction known: Sftpc [HINT, HuRI, IntAct; PMID 33961781, 32296183]; Vamp5 [HINT, HuRI; PMID 30833792]